Organism: Vanilla planifolia
Source: MapMan bin assignment (PLAZA 5.0)

Genes assigned to this bin (1):
- HPP92_025323

MapMan bin: Protein translocation > mitochondrion > outer mitochondrion membrane TOM translocation system > component Tom22
Identifier: 23.2.1.4
Parent bin: Protein translocation > mitochondrion > outer mitochondrion membrane TOM translocation system
